# Secondary metabolism > phenolics > p-coumaroyl-CoA biosynthesis > cinnamate 4-hydroxylase (C4H)

Organism: Panicum hallii
Source: MapMan bin assignment (PLAZA 5.0)

Genes assigned to this bin (2):
- Pahal.3G334500
- Pahal.5G111700

Identifier: 9.2.1.2
Parent bin: Secondary metabolism > phenolics > p-coumaroyl-CoA biosynthesis
